A KEGG organism pathway
Organism: Methanobacterium lacus (Prokaryotes > Archaea > Methanobacteriota > Methanobacterium)
Derived from the reference map by orthology, which does not show that the pathway is active here.

## Reaction sequence 1
1. IMP => N6-(1,2-Dicarboxyethyl)-AMP. GTP + IMP + L-Aspartate <=> GDP + Orthophosphate + N6-(1,2-Dicarboxyethyl)-AMP (R01135, EC 6.3.4.4). Catalysed by adenylosuccinate synthase: Metbo_0831.
2. N6-(1,2-Dicarboxyethyl)-AMP => AMP. N6-(1,2-Dicarboxyethyl)-AMP <=> Fumarate + AMP (R01083, EC 4.3.2.2). Catalysed by adenylosuccinate lyase: Metbo_0001.
3. AMP <=> ADP. ATP + AMP <=> 2 ADP (R00127, EC 2.7.4.3). Catalysed by adenylate kinase: Metbo_2041, Metbo_0799; adenylate kinase: Metbo_0537.
4. ADP <=> ATP. ATP + NDP <=> ADP + Nucleoside triphosphate (R00331, EC 2.7.4.6). Catalysed by nucleoside-diphosphate kinase: Metbo_0608.

## Reaction sequence 2 (genes listed for only part of it)
1. 5-Phospho-alpha-D-ribose 1-diphosphate + L-Glutamine => 5-Phosphoribosylamine. 5-Phosphoribosylamine + Diphosphate + L-Glutamate <=> L-Glutamine + 5-Phospho-alpha-D-ribose 1-diphosphate + H2O (R01072, EC 2.4.2.14). Catalysed by amidophosphoribosyltransferase: Metbo_2098.
2. 5-Phosphoribosylamine => 5'-Phosphoribosylglycinamide. ATP + 5-Phosphoribosylamine + Glycine <=> ADP + Orthophosphate + 5'-Phosphoribosylglycinamide (R04144, EC 6.3.4.13). Catalysed by phosphoribosylamine---glycine ligase: Metbo_0091.
3. 5'-Phosphoribosylglycinamide => 5'-Phosphoribosyl-N-formylglycinamide. Reaction R04325 or R06974. No gene is listed for this step.
4. 5'-Phosphoribosyl-N-formylglycinamide => 2-(Formamido)-N1-(5'-phosphoribosyl)acetamidine. ATP + 5'-Phosphoribosyl-N-formylglycinamide + L-Glutamine + H2O <=> ADP + Orthophosphate + 2-(Formamido)-N1-(5'-phosphoribosyl)acetamidine + L-Glutamate (R04463, EC 6.3.5.3). Catalysed by phosphoribosylformylglycinamidine synthase subunit PurS: Metbo_2115; phosphoribosylformylglycinamidine synthase subunit PurQ / glutaminase: Metbo_2116; phosphoribosylformylglycinamidine synthase subunit PurL: Metbo_0153.
5. 2-(Formamido)-N1-(5'-phosphoribosyl)acetamidine => Aminoimidazole ribotide. ATP + 2-(Formamido)-N1-(5'-phosphoribosyl)acetamidine <=> ADP + Orthophosphate + Aminoimidazole ribotide (R04208, EC 6.3.3.1). Catalysed by phosphoribosylformylglycinamidine cyclo-ligase: Metbo_0321.
6. Aminoimidazole ribotide => 5-Carboxyamino-1-(5-phospho-D-ribosyl)imidazole. Reaction R07404. No gene is listed for this step.
7. 5-Carboxyamino-1-(5-phospho-D-ribosyl)imidazole <=> 1-(5-Phospho-D-ribosyl)-5-amino-4-imidazolecarboxylate (R07405, EC 5.4.99.18). Catalysed by 5-(carboxyamino)imidazole ribonucleotide mutase: Metbo_0177.
8. 1-(5-Phospho-D-ribosyl)-5-amino-4-imidazolecarboxylate <=> 1-(5'-Phosphoribosyl)-5-amino-4-(N-succinocarboxamide)-imidazole. ATP + 1-(5-Phospho-D-ribosyl)-5-amino-4-imidazolecarboxylate + L-Aspartate <=> ADP + Orthophosphate + 1-(5'-Phosphoribosyl)-5-amino-4-(N-succinocarboxamide)-imidazole (R04591, EC 6.3.2.6). Catalysed by phosphoribosylaminoimidazole-succinocarboxamide synthase: Metbo_2114.
9. 1-(5'-Phosphoribosyl)-5-amino-4-(N-succinocarboxamide)-imidazole <=> 1-(5'-Phosphoribosyl)-5-amino-4-imidazolecarboxamide. 1-(5'-Phosphoribosyl)-5-amino-4-(N-succinocarboxamide)-imidazole <=> Fumarate + 1-(5'-Phosphoribosyl)-5-amino-4-imidazolecarboxamide (R04559, EC 4.3.2.2). Catalysed by adenylosuccinate lyase: Metbo_0001.
10. 1-(5'-Phosphoribosyl)-5-amino-4-imidazolecarboxamide => 1-(5'-Phosphoribosyl)-5-formamido-4-imidazolecarboxamide. Formate + ATP + 1-(5'-Phosphoribosyl)-5-amino-4-imidazolecarboxamide <=> ADP + Orthophosphate + 1-(5'-Phosphoribosyl)-5-formamido-4-imidazolecarboxamide (R06975, EC 6.3.4.23). Catalysed by 5-formaminoimidazole-4-carboxamide-1-(beta)-D-ribofuranosyl 5'-monophosphate synthetase: Metbo_0324.
11. 1-(5'-Phosphoribosyl)-5-formamido-4-imidazolecarboxamide <=> IMP. IMP + H2O <=> 1-(5'-Phosphoribosyl)-5-formamido-4-imidazolecarboxamide (R01127, EC 3.5.4.10). Catalysed by IMP cyclohydrolase: Metbo_2434.

## Reaction sequence 3 (genes listed for only part of it)
1. IMP => Xanthosine 5'-phosphate. IMP + NAD+ + H2O <=> Xanthosine 5'-phosphate + NADH + H+ (R01130, EC 1.1.1.205). Catalysed by IMP dehydrogenase: Metbo_0983.
2. Xanthosine 5'-phosphate => GMP. ATP + Xanthosine 5'-phosphate + Ammonia <=> AMP + Diphosphate + GMP (R01230, EC 6.3.5.2). Catalysed by GMP synthase (glutamine-hydrolysing): Metbo_2355, Metbo_2358. Alternatively: ATP + Xanthosine 5'-phosphate + L-Glutamine + H2O <=> AMP + Diphosphate + GMP + L-Glutamate (R01231, EC 6.3.5.2). Catalysed by GMP synthase (glutamine-hydrolysing): Metbo_2355, Metbo_2358.
3. GMP <=> GDP. Reaction R00332. No gene is listed for this step.
4. GDP <=> GTP. ATP + GDP <=> ADP + GTP (R00330, EC 2.7.4.6). Catalysed by nucleoside-diphosphate kinase: Metbo_0608.

## Further reactions
- IMP => Inosine. IMP + H2O <=> Inosine + Orthophosphate (R01126, EC 3.1.3.5). Catalysed by 5'/3'-nucleotidase: Metbo_0096.
- AMP => Adenosine. AMP + H2O <=> Adenosine + Orthophosphate (R00183, EC 3.1.3.5). Catalysed by 5'/3'-nucleotidase: Metbo_0096.
- GMP => Guanosine. GMP + H2O <=> Guanosine + Orthophosphate (R01227, EC 3.1.3.5). Catalysed by 5'/3'-nucleotidase: Metbo_0096.
- D-Ribose 5-phosphate => 5-Phospho-alpha-D-ribose 1-diphosphate. ATP + D-Ribose 5-phosphate <=> AMP + 5-Phospho-alpha-D-ribose 1-diphosphate (R01049, EC 2.7.6.1). Catalysed by ribose-phosphate pyrophosphokinase: Metbo_2203.
- 1-(5'-Phosphoribosyl)-5-amino-4-imidazolecarboxamide <=> 5-Amino-4-imidazolecarboxyamide. 1-(5'-Phosphoribosyl)-5-amino-4-imidazolecarboxamide + Diphosphate <=> 5-Amino-4-imidazolecarboxyamide + 5-Phospho-alpha-D-ribose 1-diphosphate (R04378, EC 2.4.2.7). Catalysed by adenine phosphoribosyltransferase: Metbo_0197.
- Adenine => Hypoxanthine. Adenine + H2O <=> Hypoxanthine + Ammonia (R01244, EC 3.5.4.2). Catalysed by adenine deaminase: Metbo_2351.
- dAMP <=> dADP. ATP + dAMP <=> ADP + dADP (R01547, EC 2.7.4.3). Catalysed by adenylate kinase: Metbo_2041, Metbo_0799; adenylate kinase: Metbo_0537.
- dADP <=> dATP. ATP + dADP <=> ADP + dATP (R01137, EC 2.7.4.6). Catalysed by nucleoside-diphosphate kinase: Metbo_0608.
- dAMP <=> Deoxyadenosine. dAMP + H2O <=> Deoxyadenosine + Orthophosphate (R02088, EC 3.1.3.5). Catalysed by 5'/3'-nucleotidase: Metbo_0096.
- AMP <=> Adenine. AMP + Diphosphate <=> Adenine + 5-Phospho-alpha-D-ribose 1-diphosphate (R00190, EC 2.4.2.7). Catalysed by adenine phosphoribosyltransferase: Metbo_0197.
- Inosine <=> IMP. ATP + Inosine <=> ADP + IMP (R01131, EC 2.7.1.73). Catalysed by nucleoside kinase: Metbo_2524.
- Xanthosine 5'-phosphate => Xanthosine. Xanthosine 5'-phosphate + H2O <=> Xanthosine + Orthophosphate (R02719, EC 3.1.3.5). Catalysed by 5'/3'-nucleotidase: Metbo_0096.
- Carbamoyl phosphate => HCO3- + Ammonia. ATP + Ammonia + HCO3- <=> ADP + Carbamoyl phosphate + H2O (R00150, EC 2.7.2.2). Catalysed by carbamate kinase: Metbo_1053.
- ATP => 3',5'-Cyclic AMP. ATP <=> 3',5'-Cyclic AMP + Diphosphate (R00089, EC 4.6.1.1). Catalysed by adenylate cyclase, class 2: Metbo_2072.
- 3',5'-Cyclic AMP => AMP. 3',5'-Cyclic AMP + H2O <=> AMP (R00191, EC 3.1.4.53). Catalysed by 3',5'-cyclic-AMP phosphodiesterase: Metbo_0964.
- ATP => dATP. ATP + Formate <=> dATP + CO2 + H2O (R11634, EC 1.1.98.6). Catalysed by ribonucleoside-triphosphate reductase (formate): Metbo_2531.
- GMP <=> Guanosine. ATP + Guanosine <=> ADP + GMP (R01228, EC 2.7.1.73). Catalysed by nucleoside kinase: Metbo_2524.
- dGDP <=> dGTP. ATP + dGDP <=> ADP + dGTP (R01857, EC 2.7.4.6). Catalysed by nucleoside-diphosphate kinase: Metbo_0608.
- dGTP => dGMP. dGTP + H2O <=> dGMP + Diphosphate (R01855, EC 3.6.1.-). Catalysed by XTP/dITP diphosphohydrolase: Metbo_0102.
- dGMP <=> Deoxyguanosine. dGMP + H2O <=> Deoxyguanosine + Orthophosphate (R01968, EC 3.1.3.5). Catalysed by 5'/3'-nucleotidase: Metbo_0096.
- N6-Succino-2-amino-2'-deoxyadenylate => dZMP. N6-Succino-2-amino-2'-deoxyadenylate <=> dZMP + Fumarate (R12851, EC 4.3.2.2). Catalysed by adenylosuccinate lyase: Metbo_0001.
- dZDP => dZTP. dZDP + ATP <=> dZTP + ADP (R12853, EC 2.7.4.6). Catalysed by nucleoside-diphosphate kinase: Metbo_0608.
- dGTP => Deoxyguanosine. dGTP + H2O <=> Deoxyguanosine + Triphosphate (R01856, EC 3.1.5.1). Catalysed by dGTPase: Metbo_1541.
- GTP => Guanosine 3'-diphosphate 5'-triphosphate. ATP + GTP <=> AMP + Guanosine 3'-diphosphate 5'-triphosphate (R00429, EC 2.7.6.5). Catalysed by GTP pyrophosphokinase: Metbo_1118.
- Guanosine 3'-diphosphate 5'-triphosphate <=> Guanosine 3',5'-bis(diphosphate). Guanosine 3'-diphosphate 5'-triphosphate + H2O <=> Guanosine 3',5'-bis(diphosphate) + Orthophosphate (R03409, EC 3.6.1.11, 3.6.1.40). Catalysed by exopolyphosphatase / guanosine-5'-triphosphate,3'-diphosphate pyrophosphatase: Metbo_1586.
- GTP => 3',5'-Cyclic GMP. GTP <=> 3',5'-Cyclic GMP + Diphosphate (R00434, EC 4.6.1.1). Catalysed by adenylate cyclase, class 2: Metbo_2072.
- GTP => dGTP. GTP + Formate <=> dGTP + CO2 + H2O (R11633, EC 1.1.98.6). Catalysed by ribonucleoside-triphosphate reductase (formate): Metbo_2531.
- ITP => IDP. ITP + H2O <=> IDP + Orthophosphate (R00719, EC 3.6.1.73). Catalysed by inosine/xanthosine triphosphatase: Metbo_0718.
- IDP <=> ITP. ATP + IDP <=> ADP + ITP (R00722, EC 2.7.4.6). Catalysed by nucleoside-diphosphate kinase: Metbo_0608.
- ITP => IMP. ITP + H2O <=> IMP + Diphosphate (R00720, EC 3.6.1.66). Catalysed by XTP/dITP diphosphohydrolase: Metbo_0102.
- alpha-D-Ribose 1-phosphate <=> D-Ribose 5-phosphate (R01057, EC 5.4.2.2). Catalysed by phosphomannomutase / phosphoglucomutase: Metbo_2461.
- XTP => Xanthosine 5'-phosphate. XTP + H2O <=> Xanthosine 5'-phosphate + Diphosphate (R02720, EC 3.6.1.66). Catalysed by XTP/dITP diphosphohydrolase: Metbo_0102.
- dIDP <=> dITP. ATP + dIDP <=> ADP + dITP (R03530, EC 2.7.4.6). Catalysed by nucleoside-diphosphate kinase: Metbo_0608.
- dITP => 2'-Deoxyinosine 5'-phosphate. dITP + H2O <=> 2'-Deoxyinosine 5'-phosphate + Diphosphate (R03531, EC 3.6.1.66). Catalysed by XTP/dITP diphosphohydrolase: Metbo_0102.
- 3'-AMP => Adenosine. 3'-AMP + H2O <=> Adenosine + Orthophosphate (R01562, EC 3.1.3.6). Catalysed by 5'/3'-nucleotidase: Metbo_0096.
- Guanosine 3'-phosphate => Guanosine. Guanosine 3'-phosphate + H2O <=> Guanosine + Orthophosphate (R02148, EC 3.1.3.6). Catalysed by 5'/3'-nucleotidase: Metbo_0096.

This pathway is Purine metabolism - Methanobacterium lacus.
KEGG pathway mel00230
Class: Metabolism > Nucleotide metabolism

## Modules complete in this genome
- Adenine ribonucleotide biosynthesis, IMP => ADP,ATP (M00049)
- PRPP biosynthesis, ribose-5P => PRPP (M00005)
